# Phenylalanine, tyrosine and tryptophan biosynthesis - Streptomyces californicus
KEGG pathway scal00400
Organism: Streptomyces californicus (Prokaryotes > Bacteria > Actinomycetota > Streptomyces)
Derived from the reference map by orthology, which does not show that the pathway is active here.
Only part of this genome's gene assignments is listed here.
Class: Metabolism > Amino acid metabolism

## Shikimate pathway, phosphoenolpyruvate + erythrose-4P => chorismate (module M00022, partly present)
(1) Phosphoenolpyruvate + D-Erythrose 4-phosphate => 2-Dehydro-3-deoxy-D-arabino-heptonate 7-phosphate. Phosphoenolpyruvate + D-Erythrose 4-phosphate + H2O <=> 2-Dehydro-3-deoxy-D-arabino-heptonate 7-phosphate + Orthophosphate (R01826, EC 2.5.1.54). Catalysed by 3-deoxy-7-phosphoheptulonate synthase: I6J39_07690.
(2) 2-Dehydro-3-deoxy-D-arabino-heptonate 7-phosphate => 3-Dehydroquinate. 2-Dehydro-3-deoxy-D-arabino-heptonate 7-phosphate <=> 3-Dehydroquinate + Orthophosphate (R03083, EC 4.2.3.4). Catalysed by shikimate kinase / 3-dehydroquinate synthase: I6J39_04570.
(3) 3-Dehydroquinate <=> 3-Dehydroshikimate. 3-Dehydroquinate <=> 3-Dehydroshikimate + H2O (R03084, EC 4.2.1.10). Catalysed by 3-dehydroquinate dehydratase II: I6J39_04565.
(4) 3-Dehydroshikimate <=> Shikimate. Reaction R02413.
(5) Shikimate => Shikimate 3-phosphate. ATP + Shikimate <=> ADP + Shikimate 3-phosphate (R02412, EC 2.7.1.71). Catalysed by shikimate kinase / 3-dehydroquinate synthase: I6J39_04570.
(6) Shikimate 3-phosphate <=> 5-O-(1-Carboxyvinyl)-3-phosphoshikimate. Phosphoenolpyruvate + Shikimate 3-phosphate <=> Orthophosphate + 5-O-(1-Carboxyvinyl)-3-phosphoshikimate (R03460, EC 2.5.1.19). Catalysed by 3-phosphoshikimate 1-carboxyvinyltransferase: aroA (I6J39_24210), aroA (I6J39_26785).
(7) 5-O-(1-Carboxyvinyl)-3-phosphoshikimate => Chorismate. 5-O-(1-Carboxyvinyl)-3-phosphoshikimate <=> Chorismate + Orthophosphate (R01714, EC 4.2.3.5). Catalysed by chorismate synthase: aroC (I6J39_04575).

## Tryptophan biosynthesis, chorismate => tryptophan (module M00023, partly present)
(1) Chorismate => Anthranilate. Chorismate + Ammonia <=> Anthranilate + Pyruvate + H2O (R00985, EC 4.1.3.27). Catalysed by anthranilate synthase component I: I6J39_07305. Alternatively: Chorismate + L-Glutamine <=> Anthranilate + Pyruvate + L-Glutamate (R00986, EC 4.1.3.27). Catalysed by anthranilate synthase component I: I6J39_07305.
(2) Anthranilate <=> N-(5-Phospho-D-ribosyl)anthranilate. N-(5-Phospho-D-ribosyl)anthranilate + Diphosphate <=> Anthranilate + 5-Phospho-alpha-D-ribose 1-diphosphate (R01073, EC 2.4.2.18). Catalysed by anthranilate phosphoribosyltransferase: trpD (I6J39_02305), trpD (I6J39_07820).
(3) N-(5-Phospho-D-ribosyl)anthranilate <=> 1-(2-Carboxyphenylamino)-1-deoxy-D-ribulose 5-phosphate (R03509, EC 5.3.1.24). Catalysed by phosphoribosyl isomerase A: priA (I6J39_07340).
(4) 1-(2-Carboxyphenylamino)-1-deoxy-D-ribulose 5-phosphate <=> Indoleglycerol phosphate. 1-(2-Carboxyphenylamino)-1-deoxy-D-ribulose 5-phosphate <=> Indoleglycerol phosphate + CO2 + H2O (R03508, EC 4.1.1.48). Catalysed by indole-3-glycerol phosphate synthase: trpC (I6J39_07285).
(5) Indoleglycerol phosphate <=> L-Tryptophan. L-Serine + Indoleglycerol phosphate <=> L-Tryptophan + D-Glyceraldehyde 3-phosphate + H2O (R02722, EC 4.2.1.20). Catalysed by tryptophan synthase alpha chain: I6J39_07270; tryptophan synthase beta chain: trpB (I6J39_07275).

## Phenylalanine biosynthesis, chorismate => phenylpyruvate => phenylalanine (module M00024, partly present)
(1) Chorismate <=> Prephenate (R01715, EC 5.4.99.5). Catalysed by chorismate mutase: I6J39_07090; chorismate mutase: I6J39_21945; chorismate mutase: aroH (I6J39_05985).
(2) Prephenate => Phenylpyruvate. Prephenate <=> Phenylpyruvate + H2O + CO2 (R01373, EC 4.2.1.51). Catalysed by prephenate dehydratase: pheA (I6J39_17475).
(3) Phenylpyruvate <=> L-Phenylalanine. L-Phenylalanine + 2-Oxoglutarate <=> Phenylpyruvate + L-Glutamate (R00694, EC 2.6.1.1, 2.6.1.9). Catalysed by aspartate aminotransferase: I6J39_21285; histidinol-phosphate aminotransferase: I6J39_06460, I6J39_07360, hisC (I6J39_17385).

## Tyrosine biosynthesis, chorismate => HPP => tyrosine (module M00025, partly present)
(1) Chorismate <=> Prephenate. Reaction R01715 (I6J39_07090, I6J39_21945, aroH), as in step 1 of module M00024.
(2) Prephenate <=> 3-(4-Hydroxyphenyl)pyruvate. Prephenate + NAD+ <=> 3-(4-Hydroxyphenyl)pyruvate + CO2 + NADH + H+ (R01728, EC 1.3.1.12). Catalysed by prephenate dehydrogenase: I6J39_05980.
(3) 3-(4-Hydroxyphenyl)pyruvate <=> L-Tyrosine. L-Tyrosine + 2-Oxoglutarate <=> 3-(4-Hydroxyphenyl)pyruvate + L-Glutamate (R00734, EC 2.6.1.1, 2.6.1.9). Catalysed by aspartate aminotransferase: I6J39_21285; histidinol-phosphate aminotransferase: I6J39_06460, I6J39_07360, hisC.

## Further reactions
- L-Arogenate => L-Phenylalanine. L-Arogenate <=> L-Phenylalanine + H2O + CO2 (R00691, EC 4.2.1.51). Catalysed by prephenate dehydratase: pheA.
- Indoleglycerol phosphate <=> Indole. Indoleglycerol phosphate <=> Indole + D-Glyceraldehyde 3-phosphate (R02340, EC 4.2.1.20). Catalysed by tryptophan synthase alpha chain: I6J39_07270; tryptophan synthase beta chain: trpB.
- Indole => L-Tryptophan. L-Serine + Indole <=> L-Tryptophan + H2O (R00674, EC 4.2.1.20). Catalysed by tryptophan synthase alpha chain: I6J39_07270; tryptophan synthase beta chain: trpB.
